Regulon: MYB34 targets
Species: Arabidopsis thaliana
Database: PlantRegMap
Transcription factor gene: AT5G60890

Targets from ChIP-seq or literature (5):
ASA1, CYP79B2, CYP79B3, CYP83B1, SUR1
